CTP biosynthesis via salvage pathway in Amblyomma aureolatum

Class: Pyrimidine metabolism. Proteins placed by automatic annotation (unreviewed entries).

Sub-pathway: CTP from cytidine
Step 1 of 3: uridine/cytidine kinase (EC 2.7.1.48). Genes: A0A1E1X718, A0A1E1XII9
  uridine + ATP = UMP + ADP + H(+) [RHEA:16825]
  cytidine + ATP = CMP + ADP + H(+) [RHEA:24674]
